Bostr.19424s0322 targets
Boechera stricta, PlantRegMap

Method: promoter motif matches that lie in conserved elements or pass the FunTFBS conservation filter

Targets with a functional binding site (FunTFBS) (521):
Bostr.23794s0360, Bostr.30275s0291, Bostr.2128s0161, Bostr.13129s0507, Bostr.7128s0145, Bostr.1460s0013, Bostr.19424s0622, Bostr.25219s0518, Bostr.0124s0014, Bostr.26833s0767, Bostr.23794s0429, Bostr.5325s0086, Bostr.0568s0387, Bostr.13129s0176, Bostr.10040s0089, Bostr.29827s0149, Bostr.26833s0443, Bostr.25219s0195, Bostr.19424s1067, Bostr.20505s0170, Bostr.0568s0145, Bostr.7365s0067, Bostr.0568s0444, Bostr.26833s0360, Bostr.0568s0429,
Bostr.23794s0156, Bostr.15774s0040, Bostr.2618s0054, Bostr.7867s1526, Bostr.20129s0345, Bostr.26833s0674, Bostr.7128s0705, Bostr.3359s0047, Bostr.26833s0839, Bostr.13158s0320, Bostr.15697s0364, Bostr.10273s0435, Bostr.10273s0463, Bostr.7867s0975, Bostr.26959s0106, Bostr.13129s0456, Bostr.15697s0363, Bostr.6864s0205, Bostr.25993s0088, Bostr.0568s0559, Bostr.28625s0002, Bostr.13671s0364, Bostr.25993s0171, Bostr.15654s0022, Bostr.13129s0377,
Bostr.7200s0066, Bostr.19424s0123, Bostr.12659s0069, Bostr.0568s0386, Bostr.30275s0085, Bostr.7867s0095, Bostr.22252s0118, Bostr.18473s0373, Bostr.12659s0220, Bostr.7867s0233, Bostr.5325s0070, Bostr.7867s0226, Bostr.25993s0117, Bostr.13671s0173, Bostr.5022s0049, Bostr.20129s0218, Bostr.6251s0169, Bostr.11793s0083, Bostr.28625s0124, Bostr.2902s0262, Bostr.19424s0485, Bostr.0556s0457, Bostr.26833s0409, Bostr.9345s0044, Bostr.23794s0270,
Bostr.14881s0012, Bostr.26833s0769, Bostr.11793s0021, Bostr.19424s0709, Bostr.26527s0085, Bostr.7867s0514, Bostr.15697s0308, Bostr.30275s0062, Bostr.27991s0006, Bostr.7867s1598, Bostr.25219s0555, Bostr.30275s0226, Bostr.13671s0122, Bostr.28625s0076, Bostr.5325s0046, Bostr.7867s0613, Bostr.19424s0556, Bostr.7867s0225, Bostr.2902s0213, Bostr.7867s0492, Bostr.25494s0048, Bostr.6864s0079, Bostr.25463s0166, Bostr.1460s0155, Bostr.16335s0039,
Bostr.0597s0066, Bostr.0556s0681, Bostr.0597s0145, Bostr.22252s0021, Bostr.5763s0020, Bostr.22252s0206, Bostr.7867s0539, Bostr.26833s0044, Bostr.7867s0536, Bostr.26833s0030, Bostr.25219s0149, Bostr.26833s0404, Bostr.0697s0112, Bostr.12302s0039, Bostr.7867s0368, Bostr.25219s0209, Bostr.23794s0469, Bostr.23794s0094, Bostr.29827s0061, Bostr.2570s0079, Bostr.26833s0766, Bostr.25219s0210, Bostr.25993s0170, Bostr.26527s0030, Bostr.10273s0157,
Bostr.13671s0425, Bostr.3288s0154, Bostr.2570s0266, Bostr.2021s0046, Bostr.26833s0924, Bostr.20903s0188, Bostr.20903s0098, Bostr.1460s0153, Bostr.23794s0238, Bostr.23794s0260, Bostr.3359s0104, Bostr.2902s0374, Bostr.7867s0592, Bostr.2983s0019, Bostr.19046s0044, Bostr.0568s0069, Bostr.18351s0400, Bostr.13158s0259, Bostr.0556s0622, Bostr.12659s0116, Bostr.7128s0519, Bostr.20129s0464, Bostr.28625s0190, Bostr.24513s0101, Bostr.3288s0089,
Bostr.7867s0805, Bostr.20505s0055, Bostr.4824s0040, Bostr.10273s0468, Bostr.26833s0757, Bostr.7867s1251, Bostr.7867s0279, Bostr.25993s0306, Bostr.13158s0307, Bostr.6251s0077, Bostr.26675s0154, Bostr.19424s1069, Bostr.25463s0321, Bostr.0556s0472, Bostr.29223s0122, Bostr.23794s0259, Bostr.23794s0087, Bostr.18473s0025, Bostr.7867s1574, Bostr.2983s0038, Bostr.26833s0666, Bostr.12659s0264, Bostr.7867s0859, Bostr.15697s0026, Bostr.20129s0180,
Bostr.17584s0010, Bostr.19424s0912, Bostr.7867s1216, Bostr.30275s0290, Bostr.25542s0214, Bostr.26833s0558, Bostr.7128s0333, Bostr.15697s0034, Bostr.25463s0057, Bostr.2128s0133, Bostr.0568s0136, Bostr.20903s0104, Bostr.19424s0101, Bostr.26833s0476, Bostr.26675s0446, Bostr.19424s0765, Bostr.16335s0070, Bostr.0568s0101, Bostr.28625s0191, Bostr.13158s0163, Bostr.15774s0346, Bostr.3640s0109, Bostr.25219s0291, Bostr.19424s0063, Bostr.11711s0002,
Bostr.20129s0183, Bostr.27991s0075, Bostr.2902s0033, Bostr.0568s0525, Bostr.2902s0293, Bostr.3359s0020, Bostr.22252s0185, Bostr.0124s0013, Bostr.10273s0238, Bostr.19424s0135, Bostr.26326s0062, Bostr.7867s1201, Bostr.13175s0088, Bostr.26527s0390, Bostr.22252s0040, Bostr.15697s0085, Bostr.11793s0072, Bostr.13671s0442, Bostr.19424s0069, Bostr.23794s0572, Bostr.7128s0231, Bostr.26527s0280, Bostr.19424s0551, Bostr.19424s1124, Bostr.26959s0177,
Bostr.26675s0371, Bostr.2128s0166, Bostr.0568s0280, Bostr.0556s0332, Bostr.1460s0129, Bostr.0568s0050, Bostr.25219s0206, Bostr.9638s0051, Bostr.30275s0152, Bostr.7903s0167, Bostr.0556s0189, Bostr.15774s0148, Bostr.25993s0101, Bostr.25494s0049, Bostr.23794s0731, Bostr.7128s0520, Bostr.9638s0053, Bostr.3359s0038, Bostr.20505s0172, Bostr.25219s0554, Bostr.3288s0090, Bostr.1460s0061, Bostr.25993s0553, Bostr.2128s0073, Bostr.18351s0267,
Bostr.25993s0508, Bostr.13129s0480, Bostr.25993s0309, Bostr.11568s0012, Bostr.14547s0016, Bostr.24513s0150, Bostr.11793s0033, Bostr.7867s0967, Bostr.3640s0008, Bostr.20505s0065, Bostr.29223s0083, Bostr.13671s0263, Bostr.0556s0374, Bostr.19424s1037, Bostr.29827s0026, Bostr.10273s0358, Bostr.0568s0166, Bostr.11793s0057, Bostr.25993s0238, Bostr.7128s0143, Bostr.12659s0139, Bostr.13158s0319, Bostr.1460s0172, Bostr.20505s0142, Bostr.10273s0057,
Bostr.7128s0146, Bostr.6864s0183, Bostr.0568s0066, Bostr.28794s0034, Bostr.6864s0047, Bostr.23794s0359, Bostr.10058s0043, Bostr.28625s0113, Bostr.9638s0003, Bostr.5022s0011, Bostr.13158s0300, Bostr.13158s0229, Bostr.10040s0315, Bostr.26833s0560, Bostr.23794s0537, Bostr.5763s0019, Bostr.26527s0293, Bostr.23794s0765, Bostr.10040s0060, Bostr.6864s0035, Bostr.23794s0433, Bostr.2128s0124, Bostr.0568s0068, Bostr.25494s0031, Bostr.0556s0382,
Bostr.25494s0032, Bostr.26833s0408, Bostr.2570s0237, Bostr.2902s0357, Bostr.13671s0420, Bostr.13671s0152, Bostr.25993s0526, Bostr.4824s0051, Bostr.22252s0366, Bostr.12659s0030, Bostr.7867s1202, Bostr.26833s0160, Bostr.2902s0215, Bostr.7867s1419, Bostr.20505s0059, Bostr.23794s0179, Bostr.25219s0029, Bostr.26675s0330, Bostr.23794s0269, Bostr.7867s1308, Bostr.19424s0421, Bostr.3288s0076, Bostr.0556s0430, Bostr.25463s0136, Bostr.20903s0007,
Bostr.11793s0046, Bostr.9345s0045, Bostr.25993s0607, Bostr.26833s0713, Bostr.7128s0265, Bostr.6864s0048, Bostr.7867s1159, Bostr.26527s0086, Bostr.15654s0003, Bostr.3288s0077, Bostr.26527s0459, Bostr.0597s0148, Bostr.0556s0385, Bostr.7200s0065, Bostr.25993s0478, Bostr.26833s0368, Bostr.25219s0467, Bostr.7128s0332, Bostr.18351s0063, Bostr.10273s0420, Bostr.0568s0099, Bostr.0556s0664, Bostr.18473s0099, Bostr.3640s0007, Bostr.30275s0223,
Bostr.18473s0056, Bostr.2392s0036, Bostr.7128s0526, Bostr.22252s0030, Bostr.23794s0197, Bostr.26527s0458, Bostr.26833s0475, Bostr.19424s1073, Bostr.12659s0180, Bostr.15774s0263, Bostr.9600s0043, Bostr.9345s0037, Bostr.23794s0861, Bostr.29223s0046, Bostr.24513s0114, Bostr.28625s0011, Bostr.19424s0884, Bostr.2128s0003, Bostr.13671s0078, Bostr.19424s0460, Bostr.25993s0295, Bostr.7128s0505, Bostr.15654s0021, Bostr.7867s1312, Bostr.19424s0893,
Bostr.9638s0043, Bostr.2128s0123, Bostr.19046s0043, Bostr.26833s0180, Bostr.13175s0028, Bostr.29827s0196, Bostr.0124s0107, Bostr.19424s1127, Bostr.18351s0181, Bostr.7305s0048, Bostr.28625s0318, Bostr.13158s0260, Bostr.22252s0184, Bostr.7903s0035, Bostr.25219s0194, Bostr.30275s0061, Bostr.25219s0336, Bostr.25219s0148, Bostr.20129s0341, Bostr.25219s0303, Bostr.19424s0550, Bostr.18473s0034, Bostr.7867s0988, Bostr.22252s0198, Bostr.15697s0455,
Bostr.15697s0454, Bostr.13671s0262, Bostr.7867s1290, Bostr.7128s0264, Bostr.19424s1029, Bostr.0568s0568, Bostr.20055s0007, Bostr.20129s0401, Bostr.30275s0123, Bostr.20129s0060, Bostr.20129s0159, Bostr.25993s0310, Bostr.6251s0113, Bostr.15774s0071, Bostr.13671s0105, Bostr.7867s0094, Bostr.30275s0215, Bostr.10273s0436, Bostr.7867s0285, Bostr.18351s0293, Bostr.8169s0004, Bostr.0568s0299, Bostr.20903s0038, Bostr.29246s0020, Bostr.19424s0876,
Bostr.7867s0538, Bostr.2983s0059, Bostr.22252s0357, Bostr.10064s0057, Bostr.25219s0435, Bostr.13671s0421, Bostr.25463s0262, Bostr.12659s0042, Bostr.0556s0682, Bostr.1460s0199, Bostr.19046s0032, Bostr.23794s0210, Bostr.22252s0190, Bostr.13129s0117, Bostr.23794s0641, Bostr.20505s0062, Bostr.25463s0190, Bostr.0568s0278, Bostr.23794s0333, Bostr.27895s0047, Bostr.23794s0221, Bostr.0697s0126, Bostr.23794s0500, Bostr.6251s0076, Bostr.23794s0332,
Bostr.20129s0403, Bostr.26833s0378, Bostr.7128s0677, Bostr.9017s0018, Bostr.29827s0073, Bostr.25993s0198, Bostr.7867s0369, Bostr.25993s0181, Bostr.7867s1449, Bostr.2021s0074, Bostr.10273s0284, Bostr.19046s0102, Bostr.19424s0420, Bostr.30275s0101, Bostr.7867s1607, Bostr.0556s0599, Bostr.13129s0290, Bostr.13175s0029, Bostr.7867s0931, Bostr.22252s0041, Bostr.25993s0519, Bostr.6758s0029, Bostr.7867s1118, Bostr.25993s0046, Bostr.12659s0013,
Bostr.0124s0040, Bostr.10273s0198, Bostr.7867s0976, Bostr.0568s0174, Bostr.13671s0294, Bostr.7867s0464, Bostr.5763s0034, Bostr.25219s0337, Bostr.29827s0031, Bostr.30275s0110, Bostr.25993s0087, Bostr.7128s0552, Bostr.20505s0143, Bostr.6864s0165, Bostr.7867s1027, Bostr.26833s0239, Bostr.2902s0328, Bostr.3148s0210, Bostr.22157s0096, Bostr.7867s1144, Bostr.7867s0575, Bostr.13404s0024, Bostr.15697s0117, Bostr.10040s0340, Bostr.10689s0052,
Bostr.2902s0020, Bostr.2128s0022, Bostr.20129s0189, Bostr.18473s0234, Bostr.3148s0180, Bostr.10273s0372, Bostr.0597s0100, Bostr.23794s0644, Bostr.6758s0005, Bostr.24399s0008, Bostr.25993s0199, Bostr.15774s0320, Bostr.16335s0014, Bostr.14419s0030, Bostr.18351s0284, Bostr.19424s0228, Bostr.10273s0310, Bostr.25463s0120, Bostr.13158s0277, Bostr.12659s0165, Bostr.18351s0302

Targets with a motif in a conserved element (429):
Bostr.7867s0335, Bostr.25993s0461, Bostr.7867s0317, Bostr.2983s0113, Bostr.0568s0307, Bostr.25219s0214, Bostr.6192s0013, Bostr.19424s0632, Bostr.10273s0191, Bostr.3148s0211, Bostr.3751s0046, Bostr.23794s0621, Bostr.2128s0126, Bostr.3640s0055, Bostr.3148s0081, Bostr.20129s0145, Bostr.0568s0431, Bostr.12302s0063, Bostr.6864s0097, Bostr.9638s0125, Bostr.2902s0348, Bostr.19424s0200, Bostr.7305s0013, Bostr.23794s0154, Bostr.18351s0027,
Bostr.20505s0116, Bostr.10064s0049, Bostr.10273s0296, Bostr.23794s0735, Bostr.18473s0146, Bostr.7867s0083, Bostr.25993s0273, Bostr.7128s0172, Bostr.15697s0307, Bostr.20505s0192, Bostr.18473s0149, Bostr.7867s1152, Bostr.27895s0144, Bostr.19424s0969, Bostr.7867s1516, Bostr.13129s0154, Bostr.26527s0041, Bostr.28625s0051, Bostr.22252s0199, Bostr.26833s0060, Bostr.26675s0259, Bostr.20129s0234, Bostr.6864s0261, Bostr.13158s0068, Bostr.26326s0065,
Bostr.7867s1444, Bostr.20129s0154, Bostr.26833s0797, Bostr.2618s0015, Bostr.3288s0058, Bostr.20903s0044, Bostr.19424s0592, Bostr.10689s0040, Bostr.15697s0069, Bostr.7867s0634, Bostr.0697s0129, Bostr.26959s0232, Bostr.10273s0149, Bostr.25993s0141, Bostr.23794s0273, Bostr.6251s0102, Bostr.2902s0119, Bostr.13404s0061, Bostr.19046s0101, Bostr.13158s0219, Bostr.7305s0028, Bostr.19424s0309, Bostr.13175s0106, Bostr.23794s0206, Bostr.7365s0006,
Bostr.20129s0294, Bostr.13129s0379, Bostr.7867s1578, Bostr.25219s0410, Bostr.22252s0010, Bostr.2902s0295, Bostr.29827s0122, Bostr.9345s0013, Bostr.25993s0277, Bostr.0556s0123, Bostr.2618s0016, Bostr.3640s0015, Bostr.26675s0279, Bostr.18473s0267, Bostr.23794s0127, Bostr.13129s0162, Bostr.25219s0064, Bostr.26675s0361, Bostr.13129s0035, Bostr.26675s0346, Bostr.27991s0040, Bostr.28625s0144, Bostr.3288s0186, Bostr.30275s0449, Bostr.26675s0190,
Bostr.8819s0094, Bostr.26833s0304, Bostr.18351s0276, Bostr.7867s0708, Bostr.22252s0251, Bostr.7867s1398, Bostr.12659s0335, Bostr.6864s0260, Bostr.7128s0447, Bostr.19424s0210, Bostr.2128s0154, Bostr.19424s0968, Bostr.26527s0253, Bostr.7867s0720, Bostr.7903s0126, Bostr.10058s0036, Bostr.2618s0009, Bostr.20129s0161, Bostr.30275s0305, Bostr.26959s0008, Bostr.7867s0079, Bostr.2902s0317, Bostr.25993s0503, Bostr.3288s0165, Bostr.23794s0664,
Bostr.11793s0049, Bostr.7867s0713, Bostr.29223s0126, Bostr.7128s0189, Bostr.26675s0301, Bostr.7867s1528, Bostr.7903s0127, Bostr.7867s0983, Bostr.7128s0080, Bostr.28625s0320, Bostr.7867s1468, Bostr.13208s0042, Bostr.7867s1081, Bostr.0568s0020, Bostr.23794s0653, Bostr.5022s0014, Bostr.0556s0047, Bostr.26959s0231, Bostr.2983s0045, Bostr.1460s0072, Bostr.25993s0379, Bostr.2902s0174, Bostr.0568s0019, Bostr.29246s0019, Bostr.12659s0249,
Bostr.22252s0074, Bostr.6251s0038, Bostr.0568s0245, Bostr.20505s0166, Bostr.7867s1469, Bostr.10273s0359, Bostr.7867s0398, Bostr.19424s0832, Bostr.12659s0112, Bostr.0556s0067, Bostr.26527s0303, Bostr.3640s0014, Bostr.10040s0116, Bostr.6192s0002, Bostr.7128s0067, Bostr.7200s0016, Bostr.16327s0002, Bostr.29223s0080, Bostr.26675s0358, Bostr.2902s0376, Bostr.13175s0089, Bostr.25219s0115, Bostr.20903s0045, Bostr.19424s0782, Bostr.13158s0032,
Bostr.10273s0044, Bostr.0568s0191, Bostr.28625s0306, Bostr.2902s0097, Bostr.26959s0430, Bostr.19424s0282, Bostr.25463s0108, Bostr.20968s0003, Bostr.13129s0135, Bostr.26833s0387, Bostr.2902s0120, Bostr.25219s0116, Bostr.13671s0454, Bostr.0568s0161, Bostr.20055s0023, Bostr.2392s0064, Bostr.12659s0040, Bostr.0124s0019, Bostr.7128s0659, Bostr.21132s0015, Bostr.12659s0207, Bostr.25993s0052, Bostr.13671s0346, Bostr.20129s0034, Bostr.2570s0088,
Bostr.3288s0030, Bostr.24399s0056, Bostr.5325s0068, Bostr.7867s0205, Bostr.0568s0275, Bostr.8819s0055, Bostr.10273s0133, Bostr.2570s0206, Bostr.7128s0289, Bostr.22252s0128, Bostr.2618s0044, Bostr.3359s0016, Bostr.7305s0008, Bostr.13404s0054, Bostr.7365s0005, Bostr.20129s0201, Bostr.3640s0090, Bostr.24340s0011, Bostr.25494s0006, Bostr.3288s0036, Bostr.28625s0090, Bostr.7305s0069, Bostr.12659s0422, Bostr.10064s0048, Bostr.29827s0086,
Bostr.6864s0120, Bostr.20055s0063, Bostr.23794s0403, Bostr.18473s0280, Bostr.7867s1535, Bostr.6864s0051, Bostr.9345s0017, Bostr.7128s0277, Bostr.18473s0304, Bostr.0597s0001, Bostr.29223s0079, Bostr.2902s0021, Bostr.2902s0059, Bostr.16335s0026, Bostr.7867s1483, Bostr.10273s0215, Bostr.15774s0282, Bostr.0568s0224, Bostr.7128s0563, Bostr.25542s0166, Bostr.2902s0003, Bostr.28625s0245, Bostr.7128s0249, Bostr.20129s0059, Bostr.24513s0200,
Bostr.13129s0151, Bostr.14419s0057, Bostr.10273s0043, Bostr.22252s0139, Bostr.2128s0039, Bostr.10273s0442, Bostr.30275s0395, Bostr.10273s0281, Bostr.27991s0102, Bostr.15774s0059, Bostr.26833s0449, Bostr.7867s0084, Bostr.7867s1047, Bostr.18473s0022, Bostr.1460s0176, Bostr.10273s0045, Bostr.18473s0345, Bostr.2902s0321, Bostr.7867s1200, Bostr.0697s0105, Bostr.19424s0704, Bostr.25542s0018, Bostr.13158s0216, Bostr.7867s0217, Bostr.24340s0010,
Bostr.26959s0157, Bostr.26959s0115, Bostr.10689s0101, Bostr.23794s0393, Bostr.3288s0035, Bostr.5022s0083, Bostr.0568s0192, Bostr.20055s0096, Bostr.13158s0004, Bostr.13671s0058, Bostr.6864s0065, Bostr.7867s0309, Bostr.3359s0154, Bostr.7867s0459, Bostr.19046s0026, Bostr.7128s0278, Bostr.25219s0010, Bostr.25463s0408, Bostr.18473s0259, Bostr.13129s0438, Bostr.13208s0014, Bostr.30275s0408, Bostr.0568s0560, Bostr.3288s0131, Bostr.3359s0059,
Bostr.26675s0074, Bostr.26833s0336, Bostr.20129s0372, Bostr.26833s0053, Bostr.20129s0041, Bostr.0697s0061, Bostr.27895s0140, Bostr.19424s1109, Bostr.22252s0374, Bostr.25993s0297, Bostr.5022s0058, Bostr.25993s0234, Bostr.22252s0203, Bostr.12659s0028, Bostr.10199s0034, Bostr.29246s0024, Bostr.19046s0106, Bostr.25542s0160, Bostr.13671s0345, Bostr.3359s0144, Bostr.7867s0473, Bostr.7128s0622, Bostr.26833s0198, Bostr.27895s0073, Bostr.15774s0271,
Bostr.13208s0041, Bostr.13129s0127, Bostr.26527s0371, Bostr.7128s0066, Bostr.0556s0330, Bostr.0568s0112, Bostr.3288s0141, Bostr.7903s0109, Bostr.24399s0005, Bostr.11793s0055, Bostr.26833s0307, Bostr.18473s0097, Bostr.28625s0091, Bostr.2128s0078, Bostr.23794s0207, Bostr.28243s0005, Bostr.20129s0011, Bostr.7128s0598, Bostr.2983s0103, Bostr.25993s0200, Bostr.18351s0239, Bostr.25993s0213, Bostr.29044s0004, Bostr.22252s0038, Bostr.20129s0304,
Bostr.2570s0013, Bostr.2128s0172, Bostr.13404s0060, Bostr.20129s0343, Bostr.7365s0064, Bostr.25219s0011, Bostr.15697s0057, Bostr.25463s0233, Bostr.10064s0077, Bostr.7867s1326, Bostr.11568s0035, Bostr.5022s0057, Bostr.3359s0070, Bostr.3288s0115, Bostr.18473s0124, Bostr.15697s0011, Bostr.19046s0027, Bostr.16335s0043, Bostr.23997s0013, Bostr.26833s0143, Bostr.13671s0071, Bostr.20129s0395, Bostr.26833s0052, Bostr.26527s0343, Bostr.20505s0098,
Bostr.10273s0487, Bostr.7128s0586, Bostr.26959s0129, Bostr.20129s0299, Bostr.23794s0734, Bostr.18473s0257, Bostr.20910s0015, Bostr.27895s0023, Bostr.26675s0212, Bostr.7128s0597, Bostr.26833s0063, Bostr.0568s0322, Bostr.7128s0320, Bostr.22252s0316, Bostr.25993s0184, Bostr.11793s0091, Bostr.12659s0014, Bostr.26833s0779, Bostr.13175s0031, Bostr.0556s0434, Bostr.3053s0019, Bostr.28625s0254, Bostr.13671s0257, Bostr.25993s0515, Bostr.10199s0026,
Bostr.0597s0155, Bostr.13129s0234, Bostr.10273s0126, Bostr.29827s0163, Bostr.26833s0144, Bostr.3148s0219, Bostr.23794s0358, Bostr.0556s0361, Bostr.6251s0052, Bostr.5325s0026, Bostr.3640s0023, Bostr.1460s0064, Bostr.26527s0040, Bostr.9638s0085, Bostr.26527s0164, Bostr.7128s0239, Bostr.5325s0094, Bostr.26675s0368, Bostr.18473s0193, Bostr.20505s0056, Bostr.10089s0026, Bostr.10273s0165, Bostr.23794s0665, Bostr.7200s0087, Bostr.20129s0367,
Bostr.22252s0108, Bostr.20505s0080, Bostr.13129s0163, Bostr.22157s0085
